Organism: Desulfatibacillum aliphaticivorans AK-1, genome GCF_000021905.1 (Thermodesulfobacteriota); 8 of 12 orthologous groups of one pathway present.

- ribA, GTP cyclohydrolase II (COG0807; EC 3.5.4.25): DALK_RS17090 (WP_015948062.1, 404 aa)
  GTP + 4 H2O = 2,5-diamino-6-hydroxy-4-(5-phosphoribosylamino)-pyrimidine + formate + 2 phosphate + 3 H(+)
- RibD1, Diaminohydroxyphosphoribosylaminopyrimidine deaminase (COG0117; EC 3.5.4.26): DALK_RS17080 (WP_015948060.1, 372 aa)
  2,5-diamino-6-hydroxy-4-(5-phosphoribosylamino)-pyrimidine + H2O + H(+) = 5-amino-6-(5-phospho-D-ribosylamino)uracil + NH4(+)
- RibD2, 5-amino-6-(5-phosphoribosylamino)uracil reductase (COG1985; EC 1.1.1.193): DALK_RS17080 (WP_015948060.1, 372 aa)
  5-amino-6-(5-phospho-D-ribitylamino)uracil + NADP(+) = 5-amino-6-(5-phospho-D-ribosylamino)uracil + NADPH + H(+)
- RibB, 3,4-dihydroxy-2-butanone 4-phosphate synthase (COG0108; EC 4.1.99.12): DALK_RS17090 (WP_015948062.1, 404 aa), DALK_RS17595 (WP_015948157.1, 215 aa)
  D-ribulose 5-phosphate = (2S)-2-hydroxy-3-oxobutyl phosphate + formate + H(+)
- RibE, 6,7-dimethyl-8-ribityllumazine synthase (COG0054; EC 2.5.1.78): DALK_RS17095 (WP_015948063.1, 155 aa)
  (2S)-2-hydroxy-3-oxobutyl phosphate + 5-amino-6-(D-ribitylamino)uracil = 6,7-dimethyl-8-(1-D-ribityl)lumazine + phosphate + 2 H2O + H(+)
- RibC, Riboflavin synthase (COG0307; EC 2.5.1.9): DALK_RS17085 (WP_015948061.1, 219 aa)
  2 6,7-dimethyl-8-(1-D-ribityl)lumazine + H(+) = 5-amino-6-(D-ribitylamino)uracil + riboflavin
- RibF1, FAD synthase (COG0196; EC 2.7.7.2): DALK_RS02890 (WP_012609696.1, 311 aa)
  FMN + ATP + H(+) = FAD + diphosphate
- RibL, FAD synthase (COG0615; EC 2.7.7.2): DALK_RS06815 (WP_012610459.1, 434 aa)
  FMN + ATP + H(+) = FAD + diphosphate
Not found in this genome: gch3 (COG2429), ArfB (COG1402), RibCA (COG1731), RifK (COG1339)

Pathway or system: Riboflavin/FAD biosynthesis.
